# Streptomycin biosynthesis - Alicyclobacillus sp. SO9
KEGG pathway alic00521
Organism: Alicyclobacillus sp. SO9 (Prokaryotes > Bacteria > Bacilli > Alicyclobacillus)
Projected from a reference pathway through KEGG orthologs, so not all of it need apply to this organism.
Only part of this genome's gene assignments is listed here.
Class: Metabolism > Biosynthesis of other secondary metabolites

[dTDP-L-Rha biosynthesis, Glc-1P => dTDP-L-Rha (module M00793, complete in this genome)]
Step 1: D-Glucose 1-phosphate => dTDP-glucose. Reaction R02328.
Step 2: dTDP-glucose => dTDP-4-oxo-6-deoxy-D-glucose. dTDP-glucose <=> dTDP-4-oxo-6-deoxy-D-glucose + H2O (R06513, EC 4.2.1.46). Catalysed by dTDP-glucose 4,6-dehydratase: rfbB (GI364_01390).
Step 3: dTDP-4-oxo-6-deoxy-D-glucose <=> dTDP-4-dehydro-beta-L-rhamnose (R06514, EC 5.1.3.13). Catalysed by dTDP-4-dehydrorhamnose 3,5-epimerase: rfbC (GI364_01380).
Step 4: dTDP-4-dehydro-beta-L-rhamnose => dTDP-L-rhamnose. Reaction R02777.

[Further reactions]
* Streptomycin => Streptomycin 6-phosphate. ATP + Streptomycin <=> ADP + Streptomycin 6-phosphate (R02225, EC 2.7.1.72). Catalysed by streptomycin 6-kinase: GI364_13895.
* D-Glucose => D-Glucose 6-phosphate. ATP + D-Glucose <=> ADP + D-Glucose 6-phosphate (R00299, EC 2.7.1.2). Catalysed by glucokinase: GI364_21495.

[Modules complete in this genome]
* dTDP-L-Rha biosynthesis, Glc-1P => dTDP-L-Rha (M00793)
